Target: Tubd1
Organism: Rattus norvegicus (translated from human by orthology)
Evidence: text mining, prediction, high-throughput screens or automatic expansion of pathway diagrams; not curated as such by hand
Identifier: A0A8I6G7A6

Text-mined or predicted regulation:
Esr1 regulates transcription of Tubd1 [HTRIdb, PAZAR, DoRothEA confidence D; PMID 18414489]
Transcription factors without a cited paper, each regulates transcription of Tubd1: A0A8I5ZMQ8 [ENCODE-proximal, PAZAR, DoRothEA confidence D]; A0A8I6APA0, Ncoa2, Nr5a2, Tfap2a [ReMap, DoRothEA confidence D]; Ets1, Foxa1, Gata2, Gata3, Hnf4a, Tfap2c [PAZAR, DoRothEA confidence D]; Nrf1 [ENCODE-proximal]